# Glycerolipid metabolism - Marivirga arenosa
KEGG pathway marp00561
Organism: Marivirga arenosa (Prokaryotes > Bacteria > Bacteroidota > Marivirga)
Projected from a reference pathway through KEGG orthologs, so not all of it need apply to this organism.
Only part of this genome's gene assignments is listed here.
Class: Metabolism > Lipid metabolism

## Reactions
  Glycerol => sn-Glycerol 3-phosphate. ATP + Glycerol <=> ADP + sn-Glycerol 3-phosphate (R00847, EC 2.7.1.30). Catalysed by glycerol kinase: glpK (QYS47_21350).
